Tetrahydrofolylpolyglutamate biosynthesis in Trichomonas vaginalis G3

Class: Cofactor biosynthesis. Proteins placed by automatic annotation (unreviewed entries).

Member: tetrahydrofolate synthase (EC 6.3.2.17). Genes: TVAG_229870 (A2G107)
  (6S)-5,6,7,8-tetrahydrofolyl-(gamma-L-Glu)(n) + L-glutamate + ATP = (6S)-5,6,7,8-tetrahydrofolyl-(gamma-L-Glu)(n+1) + ADP + phosphate + H(+) [RHEA:10580]
